L-valine degradation I

Organism: Trifolium pratense
Source: RedcloverCyc enzyme list, placed on PMN pathways by enzyme name (computationally predicted pathway/genome database)

Identifier: VALDEG-PWY
Pathway class: L-valine Degradation
Linked pathways: 3-methyl-2-oxobutanoate -> phosphopantothenate biosynthesis I
Evidence in the reference record: computational

Summary (from the reference record of this pathway):
In plants the branched-chain amino acids, leucine, isoleucine and valine, can be broken down. The end products of the catabolic pathways, acetyl-CoA, propionyl-CoA and acetoacetate, enter the TCA cycle to generate energy. The branched-chain amino acids promote their own degradations, but only during seed germination, senescence, or under sugar starvation. It suggests the degradation pathways provide alternative carbon sources for the plant during severe conditions. In addition, the branched-chain amino acids and their derived alpha-keto acids are cytotoxic. Thus the degradation pathways may be an important detoxification mechanism to prevent their build-up. Degradation of the three branched-chain amino acids shares the same enzymes for the initial steps. All the Arabidopsis enzymes for leucine degradation have been detected in mitochondria[PMID 14764908], suggesting a mitochondrial location of the pathway. A few later step enzymes for isoleucine and valine degradation were not detected in this organelle. Rather, they were found in peroxisomes. It is possible that the degradation of isoleucine and valine spans mitochondria and peroxisomes in Arabidopsis[PMID 14764908]. In some other plants including mung bean and sunflower, isolated peroxisomes can convert labeled branched-chain amino acids to propionyl- and acetyl-CoAs. It indicates peroxisomes could be the sole location of branched-chain amino acid degradation pathways in certain species[PMID 16666252, 16667190].

Reactions in order:
1. L-valine + 2-oxoglutarate <=> L-glutamate + 3-methyl-2-oxobutanoate (EC 2.6.1.42; BRANCHED-CHAINAMINOTRANSFERVAL-RXN)
   no enzyme is linked to this step in the database
2. 3-methyl-2-oxobutanoate + coenzyme A + NAD+ => isobutanoyl-CoA + CO2 + NADH (EC 1.2.1.25; 1.2.1.25-RXN)
   no enzyme is linked to this step in the database
3. isobutanoyl-CoA + an oxidized electron-transfer flavoprotein + H+ => methylacrylyl-CoA + a reduced electron-transfer flavoprotein (EC 1.3.8.5; MEPROPCOA-FAD-RXN)
   no enzyme is linked to this step in the database
4. methylacrylyl-CoA + H2O => (S)-3-hydroxy-isobutanoyl-CoA (EC 4.2.1.17; METHYLACYLYLCOA-HYDROXY-RXN)
   no enzyme is linked to this step in the database
5. (S)-3-hydroxy-isobutanoyl-CoA + H2O => (S)-3-hydroxy-isobutanoate + H+ + coenzyme A (EC 3.1.2.4; 3-HYDROXYISOBUTYRYL-COA-HYDROLASE-RXN)
   enzyme: 3-hydroxyisobutyryl-CoA hydrolase, encoded by TP57577_TGAC_V2_GENE21700, TP57577_TGAC_V2_GENE27272, TP57577_TGAC_V2_GENE25259, TP57577_TGAC_V2_GENE9780, TP57577_TGAC_V2_GENE38835, TP57577_TGAC_V2_GENE2834
6. (S)-3-hydroxy-isobutanoate + NAD+ => H+ + NADH + (S)-methylmalonate-semialdehyde (EC 1.1.1.31; 3-HYDROXYISOBUTYRATE-DEHYDROGENASE-RXN)
   enzyme: 3-hydroxyisobutyrate dehydrogenase, encoded by TP57577_TGAC_V2_GENE26338
7. (S)-methylmalonate-semialdehyde + coenzyme A + NAD+ + H2O => propanoyl-CoA + hydrogen carbonate + NADH + H+ (EC 1.2.1.27; RXN-11213)
   enzyme: methylmalonate-semialdehyde dehydrogenase, encoded by TP57577_TGAC_V2_GENE9502, TP57577_TGAC_V2_GENE16887
8. L-glutamate + (S)-methylmalonate-semialdehyde <=> 2-oxoglutarate + (S)-3-amino-2-methylpropanoate (EC 2.6.1.22; 2.6.1.22-RXN)
   no enzyme is linked to this step in the database
   follows step 6

Genes (9): TP57577_TGAC_V2_GENE21700, TP57577_TGAC_V2_GENE27272, TP57577_TGAC_V2_GENE25259, TP57577_TGAC_V2_GENE9780, TP57577_TGAC_V2_GENE38835, TP57577_TGAC_V2_GENE2834, TP57577_TGAC_V2_GENE26338, TP57577_TGAC_V2_GENE9502, TP57577_TGAC_V2_GENE16887
